KEGG_QUINOLINATE_SYNTHASE
Populus trichocarpa, PlantGSEA

quinolinate synthase

Genes (1):
Potri.015G085300
